Organism: Lolium perenne
Source: MapMan bin assignment (PLAZA 5.0)

Genes assigned to this bin (11):
V3.Lp_chr3_0G6952 V3.Lp_chr6_0G19440 V3.Lp_chr1_0G7282 V3.Lp_chr2_0G10860 V3.Lp_chr4_0G27936 V3.Lp_chr3_0G25402 V3.Lp_chr3_0G22178 V3.Lp_chr4_0G19006 V3.Lp_chr2_0G736 V3.Lp_chr3_0G9312 V3.Lp_chr3_0G26268

MapMan bin: Cell cycle organisation > DNA replication > telomere replication > telomeric dsDNA-binding protein
Identifier: 13.2.5.3
Parent bin: Cell cycle organisation > DNA replication > telomere replication
